A KEGG organism pathway
Organism: Fructilactobacillus carniphilus (Prokaryotes > Bacteria > Bacilli > Fructilactobacillus)
Derived from the reference map by orthology, which does not show that the pathway is active here.
Only part of this genome's gene assignments is listed here.

## Genes
ppk1 (M3M37_06680): polyphosphate kinase [K00937; EC 2.7.4.1]
eno (M3M37_04130): enolase 1/2/3 [K01689; EC 4.2.1.11]
dnaK (M3M37_02035): molecular chaperone DnaK [K04043]
groL (M3M37_04260): chaperonin GroEL [K04077; EC 5.6.1.7]
rnr (M3M37_04120): ribonuclease R [K12573; EC 3.1.13.1]
rny (M3M37_03385): ribonucrease Y [K18682; EC 3.1.-.-]
rny (M3M37_07135): ribonucrease Y [K18682; EC 3.1.-.-]

Name of this pathway: RNA degradation - Fructilactobacillus carniphilus
KEGG pathway fcp03018
Class: Genetic Information Processing > Folding, sorting and degradation
